Organism: Gossypium hirsutum. Proteins placed by automatic annotation (unreviewed entries).

Sub-pathway: L-glutamate 5-semialdehyde from L-glutamate
Step 2 of 2: glutamate-5-semialdehyde dehydrogenase (EC 1.2.1.41); glutamate 5-kinase (EC 2.7.2.11). Genes: LOC107898839 (A0A1U8IP35), LOC107899340 (A0A1U8IR14), LOC107935332 (A0A1U8M978), LOC107940896 (A0A1U8MSQ9), LOC107957998 (A0A1U8PD54)
  L-glutamate 5-semialdehyde + phosphate + NADP(+) = L-glutamyl 5-phosphate + NADPH + H(+) [RHEA:19541]
  L-glutamate + ATP = L-glutamyl 5-phosphate + ADP [RHEA:14877]

Sub-pathway: L-glutamate 5-semialdehyde from L-ornithine
Step 1 of 1: ornithine aminotransferase (EC 2.6.1.13). Genes: LOC107901879 (A0A1U8IZL3), LOC107961824 (A0A1U8PT72)
  a 2-oxocarboxylate + L-ornithine = L-glutamate 5-semialdehyde + an L-alpha-amino acid [RHEA:13877]

Sub-pathway: L-proline from L-glutamate 5-semialdehyde
Step 1 of 1: pyrroline-5-carboxylate reductase (EC 1.5.1.2). Genes: LOC107953821 (A0A1U8P0I8)
  L-proline + NAD(+) = (S)-1-pyrroline-5-carboxylate + NADH + 2 H(+) [RHEA:14105]
  L-proline + NADP(+) = (S)-1-pyrroline-5-carboxylate + NADPH + 2 H(+) [RHEA:14109]
Step 1 of 1: pyrroline-5-carboxylate reductase (EC 1.5.1.2). Genes: LOC107953821 (A0A1U8P0I9)
  L-proline + NADP(+) = (S)-1-pyrroline-5-carboxylate + NADPH + 2 H(+) [RHEA:14109]
Step 1 of 1: pyrroline-5-carboxylate reductase (EC 1.5.1.2). Genes: LOC107900495 (A0A1U8IU09)
  L-proline + NADP(+) = (S)-1-pyrroline-5-carboxylate + NADPH + 2 H(+) [RHEA:14109]
  L-proline + NAD(+) = (S)-1-pyrroline-5-carboxylate + NADH + 2 H(+) [RHEA:14105]

Pathway: L-proline biosynthesis (amino-acid biosynthesis) in Gossypium hirsutum.
